Organism: Gonapodya prolifera JEL478. Proteins placed by automatic annotation (unreviewed entries).

Other members. Genes: M427DRAFT_140015 (A0A138ZZX3), M427DRAFT_156792 (A0A139A8X5), M427DRAFT_56964 (A0A139AE74), M427DRAFT_132839 (A0A139AP49)

Pathway: fatty acid beta-oxidation (lipid metabolism) in Gonapodya prolifera JEL478.
